L-homocysteine biosynthesis in Calidris pygmaea

Class: Amino-acid biosynthesis. Proteins placed by automatic annotation (unreviewed entries).

Sub-pathway: L-homocysteine from S-adenosyl-L-homocysteine
Step 1 of 1: adenosylhomocysteinase (EC 3.13.2.1). Genes: ENSCPGG00000005311.1 (A0A8C3JGG7), ENSCPGG00000016746.1 (A0A8C3KIS2), ENSCPGG00000018576.1 (A0A8C3KNK7)
  S-adenosyl-L-homocysteine + H2O = L-homocysteine + adenosine [RHEA:21708]
